Ubiquinone biosynthesis in Neorickettsia findlayensis

Class: Cofactor biosynthesis. Proteins placed by automatic annotation (unreviewed entries).

Member: 4-hydroxybenzoate polyprenyltransferase (EC 2.5.1.39). Genes: ubiA (GP480_03265, A0A6P1GAB9)
  all-trans-octaprenyl diphosphate + 4-hydroxybenzoate = 4-hydroxy-3-(all-trans-octaprenyl)benzoate + diphosphate [RHEA:27782]
Member: 2-methoxy-6-polyprenyl-1,4-benzoquinol methylase (EC 2.1.1.201); demethylmenaquinone methyltransferase (EC 2.1.1.163). Genes: ubiE (GP480_03860, A0A6P1GBH8)
  a 2-methoxy-6-(all-trans-polyprenyl)benzene-1,4-diol + S-adenosyl-L-methionine = a 5-methoxy-2-methyl-3-(all-trans-polyprenyl)benzene-1,4-diol + S-adenosyl-L-homocysteine + H(+) [RHEA:28286]
  a 2-demethylmenaquinol + S-adenosyl-L-methionine = a menaquinol + S-adenosyl-L-homocysteine + H(+) [RHEA:42640]
Member: 3-demethylubiquinol 3-O-methyltransferase (EC 2.1.1.64); 2-polyprenyl-6-hydroxyphenol methylase (EC 2.1.1.222). Genes: ubiG (GP480_02535, A0A6P1GAJ0)
  a 3-demethylubiquinol + S-adenosyl-L-methionine = a ubiquinol + S-adenosyl-L-homocysteine + H(+) [RHEA:44380]
  a 3-(all-trans-polyprenyl)benzene-1,2-diol + S-adenosyl-L-methionine = a 2-methoxy-6-(all-trans-polyprenyl)phenol + S-adenosyl-L-homocysteine + H(+) [RHEA:31411]
Other members. Genes: GP480_01530 (A0A6P1G9J5)
